Fatty acid biosynthesis in Angomonas deanei

Class: Lipid metabolism. Proteins placed by automatic annotation (unreviewed entries).

Member: very-long-chain (3R)-3-hydroxyacyl-CoA dehydratase (EC 4.2.1.134). Genes: ADEAN_001003700 (A0A7G2CVP7)
  a very-long-chain (3R)-3-hydroxyacyl-CoA = a very-long-chain (2E)-enoyl-CoA + H2O [RHEA:45812]
